Selenocysteinyl-tRNA(Sec) biosynthesis in Halorubrum hochstenium ATCC 700873

Class: Aminoacyl-tRNA biosynthesis. Proteins placed by automatic annotation (unreviewed entries).

Sub-pathway: L-seryl-tRNA(Sec) from L-serine and tRNA(Sec)
Step 1 of 1: serine--tRNA ligase (EC 6.1.1.11). Genes: serS (C467_06933, M0FB67)
  tRNA(Sec) + L-serine + ATP = L-seryl-tRNA(Sec) + AMP + diphosphate + H(+) [RHEA:42580]
  tRNA(Ser) + L-serine + ATP = L-seryl-tRNA(Ser) + AMP + diphosphate + H(+) [RHEA:12292]
